Glycerol degradation via glycerol kinase pathway in Madurella mycetomatis

Class: Polyol metabolism. Proteins placed by automatic annotation (unreviewed entries).

Other members. Genes: MMYC01_202727 (A0A175WD08)
